A KEGG organism pathway
Organism: Erysipelothrix piscisicarius (Prokaryotes > Bacteria > other Bacillota > Erysipelothrix)
The steps and any description are KEGG's general ones. This genome's genes are matched to them by orthology.

[Genes]
* alr (EEI45_01290): alanine racemase [K01775; EC 5.1.1.1]
* EEI45_06750: UDP-N-acetylmuramoyl-tripeptide--D-alanyl-D-alanine ligase [K01929; EC 6.3.2.10]
* EEI45_07145: phospho-N-acetylmuramoyl-pentapeptide-transferase [K01000; EC 2.7.8.13]
* murG (EEI45_05625): undecaprenyldiphospho-muramoylpentapeptide beta-N-acetylglucosaminyltransferase [K02563; EC 2.4.1.227]
* EEI45_02640: D-alanyl-D-alanine carboxypeptidase [K07260; EC 3.4.17.14]
* EEI45_07560: D-alanyl-D-alanine carboxypeptidase family protein [K07260; EC 3.4.17.14]

Name of this pathway: Vancomycin resistance - Erysipelothrix piscisicarius
KEGG pathway eri01502
Class: Human Diseases > Drug resistance: antimicrobial
